MapMan bin: Protein modification > phosphorylation > protein aspartate phosphatase superfamily > FCP phosphatase families > subcluster H/CPL1-2 phosphatase
Species: Lotus japonicus
Database: MapMan bin assignment (MapMan store resource 543)
Identifier: 18.4.26.1.5
Parent bin: Protein modification > phosphorylation > protein aspartate phosphatase superfamily > FCP phosphatase families

Genes assigned to this bin (2):
- lotjagi1g1v0439500
- lotjagi4g1v0054200
